(R)-pantothenate biosynthesis in Roseimicrobium gellanilyticum

Class: Cofactor biosynthesis. Proteins placed by automatic annotation (unreviewed entries).

Sub-pathway: (R)-pantoate from 3-methyl-2-oxobutanoate
Step 1 of 2: 3-methyl-2-oxobutanoate hydroxymethyltransferase (EC 2.1.2.11). Genes: panB (DES53_104448, A0A366HPB3)
  (6R)-5,10-methylene-5,6,7,8-tetrahydrofolate + 3-methyl-2-oxobutanoate + H2O = 2-dehydropantoate + (6S)-5,6,7,8-tetrahydrofolate [RHEA:11824]

Sub-pathway: beta-alanine from L-aspartate
Step 1 of 1: aspartate 1-decarboxylase (EC 4.1.1.11). Genes: panD (DES53_102556, A0A366HR83)
  L-aspartate + H(+) = beta-alanine + CO2 [RHEA:19497]

Sub-pathway: (R)-pantothenate from (R)-pantoate and beta-alanine
Step 1 of 1: pantoate--beta-alanine ligase (AMP-forming) (EC 6.3.2.1). Genes: panC (DES53_109200, A0A366HBM7)
  (R)-pantoate + beta-alanine + ATP = (R)-pantothenate + AMP + diphosphate + H(+) [RHEA:10912]
